One subsystem of EMBL GEMs Arcobacter nitrofigilis DSM 7299, a genome-scale metabolic model of Arcobacter nitrofigilis DSM 7299: 3 reactions and 2 genes.
The model file names no subsystems; reactions are grouped by the subsystem or pathway that their identifiers have in BiGG, VMH, KEGG or MetaCyc, so a group may be only a fragment of its pathway.

1. Dihydroneopterin aldolase
   Dihydroneopterin => Glycolaldehyde + 2 Amino 4 hydroxy 6 hydroxymethyl 7 8 dihydropteridine  (cytosol)

2. Dihydropteroate synthase
   4-Aminobenzoate + 2 Amino 4 hydroxy 6 hydroxymethyl 7 8 dihydropteridine => Dihydropteroate + H2O  (cytosol)
   Genes: WP_083772017.1

3. PABB, EC 2.6.1.85
   Chorismate + Ammonium => 4-amino-4-deoxychorismate + H2O  (cytosol)
   Genes: WP_041660196.1

Genes: WP_083772017.1, WP_041660196.1

Subsystem: Folate biosynthesis